L-leucine biosynthesis in Spirosoma agri

Class: Amino-acid biosynthesis. Proteins placed by automatic annotation (unreviewed entries).

Sub-pathway: L-leucine from 3-methyl-2-oxobutanoate
Step 2 of 4: 3-isopropylmalate dehydratase (EC 4.2.1.33). Genes: leuD (GK091_16705, A0A6M0IL60), leuC (GK091_16710, A0A6M0INN3)
  (2R,3S)-3-isopropylmalate = (2S)-2-isopropylmalate [RHEA:32287]
Step 3 of 4: 3-isopropylmalate dehydrogenase (EC 1.1.1.85). Genes: leuB (GK091_16700, A0A6M0IMB2)
  (2R,3S)-3-isopropylmalate + NAD(+) = 4-methyl-2-oxopentanoate + CO2 + NADH [RHEA:32271]
Step 4 of 4: branched-chain-amino-acid transaminase (EC 2.6.1.42). Genes: GK091_24060 (A0A6M0IPY8)
  L-valine + 2-oxoglutarate = 3-methyl-2-oxobutanoate + L-glutamate [RHEA:24813]
  L-isoleucine + 2-oxoglutarate = (S)-3-methyl-2-oxopentanoate + L-glutamate [RHEA:24801]
  L-leucine + 2-oxoglutarate = 4-methyl-2-oxopentanoate + L-glutamate [RHEA:18321]
